AGORA2 Citrobacter amalonaticus FDAARGOS 166: Heme synthesis
Organism: Citrobacter amalonaticus FDAARGOS 166
9 reactions and 8 genes.

- Fe2+ + Protoporphyrin → 2 H+ + Protoheme in the cytosol. Ferrochelatase, Cytosol, encoded by Citrobacter_amalonaticus_FDAARGOS_166__.RAST.CDS.3020.
- Farnesyl diphosphate + H2O + Protoheme → Heme O + Diphosphate in the cytosol. Heme O synthase (EC 2.5.1.-), encoded by Citrobacter_amalonaticus_FDAARGOS_166__.RAST.CDS.2966.
- L-Glutamate 1-semialdehyde ⇌ 5-Amino-4-oxopentanoate in the cytosol. glutamate-1-semialdehyde aminotransferase (EC 5.4.3.8), encoded by Citrobacter_amalonaticus_FDAARGOS_166__.RAST.CDS.2782.
- 2 5-Amino-4-oxopentanoate → 2 H2O + H+ + Porphobilinogen in the cytosol. Porphobilinogen Synthase (EC 4.2.1.24), encoded by Citrobacter_amalonaticus_FDAARGOS_166__.RAST.CDS.2892.
- H2O + 4 Porphobilinogen → Hydroxymethylbilane + 4 Ammonium in the cytosol. Hydroxymethylbilane Synthase (EC 2.5.1.61, 4.3.1.8), encoded by Citrobacter_amalonaticus_FDAARGOS_166__.RAST.CDS.1647.
- Hydroxymethylbilane → H2O + Uroporphyrinogen III in the cytosol. Uroporphyrinogen-Iii Synthase (EC 4.2.1.75), encoded by Citrobacter_amalonaticus_FDAARGOS_166__.RAST.CDS.1648.
- 4 H+ + Uroporphyrinogen III → 4 CO2 + Coproporphyrinogen III in the cytosol. Uroporphyrinogen Decarboxylase (Uroporphyrinogen Iii) (EC 4.1.1.37), encoded by Citrobacter_amalonaticus_FDAARGOS_166__.RAST.CDS.1446.
- Coproporphyrinogen III + 2 H+ + O2 → 2 CO2 + 2 H2O + Protoporphyrinogen IX in the cytosol. Coproporphyrinogen Oxidase (O2 Required) (EC 1.3.3.3), encoded by Citrobacter_amalonaticus_FDAARGOS_166__.RAST.CDS.422.
- UroporphyrinogenI + 4 H+ → 4 CO2 + Coproporphyrinogen I in the cytosol. uroporphyrinogen decarboxylase (uroporphyrinogen I) (EC 4.1.1.37), encoded by Citrobacter_amalonaticus_FDAARGOS_166__.RAST.CDS.1446.

Genes: Citrobacter_amalonaticus_FDAARGOS_166__.RAST.CDS.422, Citrobacter_amalonaticus_FDAARGOS_166__.RAST.CDS.3020, Citrobacter_amalonaticus_FDAARGOS_166__.RAST.CDS.2782, Citrobacter_amalonaticus_FDAARGOS_166__.RAST.CDS.2966, Citrobacter_amalonaticus_FDAARGOS_166__.RAST.CDS.1647, Citrobacter_amalonaticus_FDAARGOS_166__.RAST.CDS.2892, Citrobacter_amalonaticus_FDAARGOS_166__.RAST.CDS.1648, Citrobacter_amalonaticus_FDAARGOS_166__.RAST.CDS.1446